Organism: Oceanicoccus sagamiensis. Proteins placed by automatic annotation (unreviewed entries).

Sub-pathway: glutathione from L-cysteine and L-glutamate
Step 1 of 2: glutamate--cysteine ligase (EC 6.3.2.2). Genes: gshA (BST96_05675, A0A1X9NB40)
  L-cysteine + L-glutamate + ATP = gamma-L-glutamyl-L-cysteine + ADP + phosphate + H(+) [RHEA:13285]
Step 2 of 2: glutathione synthase (EC 6.3.2.3). Genes: gshB (BST96_06085, A0A1X9NDU6)
  gamma-L-glutamyl-L-cysteine + glycine + ATP = glutathione + ADP + phosphate + H(+) [RHEA:13557]

Pathway: glutathione biosynthesis (sulfur metabolism) in Oceanicoccus sagamiensis.
